Organism: Glycine max
Source: PlantRegMap
Method: promoter scan with the factor's binding motif, no further support

Genes with the motif in their promoter (386):
Glyma.20G159800, Glyma.U022800, Glyma.11G060900, Glyma.12G072700, Glyma.06G226300, Glyma.17G119400, Glyma.10G019000, Glyma.15G218100, Glyma.06G070700, Glyma.11G234300, Glyma.08G321300, Glyma.15G083400, Glyma.01G133600, Glyma.07G105900, Glyma.02G263700, Glyma.11G108900, Glyma.04G236000, Glyma.08G191700, Glyma.16G145400, Glyma.12G007200, Glyma.09G193800, Glyma.12G209300, Glyma.03G087700, Glyma.16G183300, Glyma.15G023400,
Glyma.17G262100, Glyma.19G065900, Glyma.12G062700, Glyma.06G153300, Glyma.08G257000, Glyma.14G198500, Glyma.16G184700, Glyma.09G214700, Glyma.06G122200, Glyma.19G179500, Glyma.02G229400, Glyma.16G017500, Glyma.07G062700, Glyma.19G103700, Glyma.14G192100, Glyma.08G311500, Glyma.02G292700, Glyma.19G068200, Glyma.06G203900, Glyma.09G110900, Glyma.05G033600, Glyma.02G279100, Glyma.16G002600, Glyma.13G080500, Glyma.01G230500,
Glyma.15G172900, Glyma.17G197600, Glyma.08G284600, Glyma.12G203700, Glyma.04G096400, Glyma.15G168800, Glyma.07G143200, Glyma.18G126800, Glyma.03G151200, Glyma.04G039900, Glyma.02G212800, Glyma.06G117900, Glyma.14G092600, Glyma.19G099700, Glyma.17G202200, Glyma.06G044700, Glyma.04G070600, Glyma.13G325900, Glyma.10G121400, Glyma.18G292700, Glyma.03G128300, Glyma.05G024700, Glyma.02G144100, Glyma.09G140500, Glyma.10G269600,
Glyma.08G175300, Glyma.01G073300, Glyma.13G179800, Glyma.15G204900, Glyma.07G233500, Glyma.10G111100, Glyma.05G086300, Glyma.06G131600, Glyma.13G292000, Glyma.05G051800, Glyma.12G159700, Glyma.14G198400, Glyma.03G009800, Glyma.04G218700, Glyma.03G219000, Glyma.08G227900, Glyma.19G185500, Glyma.12G100000, Glyma.20G108300, Glyma.01G030300, Glyma.19G053700, Glyma.13G103600, Glyma.09G010900, Glyma.03G174400, Glyma.03G015500,
Glyma.06G202800, Glyma.01G013100, Glyma.19G160300, Glyma.19G040900, Glyma.13G349200, Glyma.13G294900, Glyma.11G192300, Glyma.19G215300, Glyma.10G212200, Glyma.19G164900, Glyma.20G037300, Glyma.15G020400, Glyma.16G172500, Glyma.04G226500, Glyma.10G140300, Glyma.13G171300, Glyma.14G154800, Glyma.20G147900, Glyma.08G365400, Glyma.04G153600, Glyma.09G081200, Glyma.13G235100, Glyma.16G190200, Glyma.10G173600, Glyma.18G298900,
Glyma.18G164600, Glyma.04G053000, Glyma.13G008600, Glyma.10G158800, Glyma.05G208400, Glyma.19G203500, Glyma.05G072800, Glyma.09G068100, Glyma.15G043400, Glyma.01G017500, Glyma.16G117900, Glyma.15G207400, Glyma.04G226900, Glyma.11G010000, Glyma.11G041800, Glyma.15G252600, Glyma.19G068100, Glyma.14G126500, Glyma.09G224500, Glyma.04G166800, Glyma.02G136800, Glyma.09G285000, Glyma.11G072200, Glyma.09G187000, Glyma.03G159200,
Glyma.16G055700, Glyma.10G147900, Glyma.17G262000, Glyma.12G222400, Glyma.20G098900, Glyma.06G074400, Glyma.17G055300, Glyma.17G038500, Glyma.10G090300, Glyma.02G087000, Glyma.07G181800, Glyma.04G057100, Glyma.04G216400, Glyma.18G059400, Glyma.16G187400, Glyma.11G240300, Glyma.01G009500, Glyma.17G211000, Glyma.19G035300, Glyma.11G130800, Glyma.13G036500, Glyma.09G079300, Glyma.06G030900, Glyma.16G084600, Glyma.07G105400,
Glyma.15G100700, Glyma.20G206100, Glyma.19G099800, Glyma.09G110600, Glyma.05G042800, Glyma.07G257500, Glyma.19G206500, Glyma.01G115500, Glyma.13G028700, Glyma.16G100700, Glyma.04G156300, Glyma.03G158000, Glyma.11G046100, Glyma.06G250800, Glyma.12G047100, Glyma.02G263600, Glyma.06G128600, Glyma.01G195500, Glyma.16G144200, Glyma.18G070700, Glyma.10G150800, Glyma.16G194400, Glyma.17G146000, Glyma.04G073200, Glyma.14G167500,
Glyma.09G128100, Glyma.15G041700, Glyma.02G114500, Glyma.03G046500, Glyma.09G164200, Glyma.14G223400, Glyma.04G068200, Glyma.16G026400, Glyma.12G198300, Glyma.04G167000, Glyma.06G303600, Glyma.14G064900, Glyma.12G139000, Glyma.09G149300, Glyma.14G179000, Glyma.13G000200, Glyma.08G032600, Glyma.09G086300, Glyma.16G121000, Glyma.14G150400, Glyma.09G274500, Glyma.18G280100, Glyma.03G047000, Glyma.01G168100, Glyma.05G116700,
Glyma.02G204300, Glyma.03G021400, Glyma.12G004100, Glyma.13G232900, Glyma.09G142000, Glyma.08G298900, Glyma.17G017300, Glyma.15G177800, Glyma.17G010900, Glyma.06G034000, Glyma.01G156500, Glyma.01G087200, Glyma.01G230100, Glyma.15G187400, Glyma.04G144600, Glyma.01G212500, Glyma.01G178100, Glyma.06G190100, Glyma.19G262200, Glyma.18G118900, Glyma.09G208900, Glyma.06G226200, Glyma.08G200500, Glyma.13G271200, Glyma.18G246600,
Glyma.02G269600, Glyma.01G195600, Glyma.04G074100, Glyma.07G209100, Glyma.04G147100, Glyma.12G108800, Glyma.18G247600, Glyma.15G173400, Glyma.09G026800, Glyma.13G335300, Glyma.02G084900, Glyma.14G084500, Glyma.04G179800, Glyma.19G246100, Glyma.20G086300, Glyma.03G178800, Glyma.09G049000, Glyma.08G093500, Glyma.02G077900, Glyma.03G189900, Glyma.08G196900, Glyma.13G169900, Glyma.07G195800, Glyma.02G200100, Glyma.04G140900,
Glyma.09G086400, Glyma.08G102200, Glyma.15G213600, Glyma.04G050100, Glyma.02G080600, Glyma.02G198100, Glyma.19G173400, Glyma.16G186200, Glyma.03G155300, Glyma.13G296300, Glyma.19G153700, Glyma.04G181300, Glyma.18G200200, Glyma.06G026000, Glyma.18G262100, Glyma.01G035900, Glyma.11G112000, Glyma.05G008200, Glyma.08G277500, Glyma.11G046200, Glyma.18G177600, Glyma.06G223600, Glyma.19G155200, Glyma.09G128500, Glyma.09G257500,
Glyma.03G225400, Glyma.20G250100, Glyma.01G083600, Glyma.11G214900, Glyma.13G072400, Glyma.10G186000, Glyma.11G117100, Glyma.19G075900, Glyma.14G002900, Glyma.05G181700, Glyma.08G172000, Glyma.07G036000, Glyma.12G172500, Glyma.14G086200, Glyma.04G257300, Glyma.17G098700, Glyma.09G034600, Glyma.05G125300, Glyma.12G157600, Glyma.02G187600, Glyma.10G048400, Glyma.09G020600, Glyma.07G004600, Glyma.10G255500, Glyma.07G071300,
Glyma.05G020900, Glyma.17G226400, Glyma.U009700, Glyma.09G148400, Glyma.01G024700, Glyma.19G100400, Glyma.08G155600, Glyma.06G107200, Glyma.20G212500, Glyma.17G209300, Glyma.09G028600, Glyma.13G248500, Glyma.07G207600, Glyma.08G002100, Glyma.17G183100, Glyma.19G107600, Glyma.04G007300, Glyma.11G169400, Glyma.01G219600, Glyma.11G060500, Glyma.02G238700, Glyma.04G048300, Glyma.03G206000, Glyma.13G232100, Glyma.10G103700,
Glyma.10G231700, Glyma.07G065300, Glyma.08G181100, Glyma.01G215100, Glyma.18G010600, Glyma.01G160900, Glyma.18G298300, Glyma.13G329900, Glyma.07G148400, Glyma.10G186600, Glyma.14G156700, Glyma.19G118100, Glyma.13G348400, Glyma.12G137700, Glyma.08G279200, Glyma.13G303400, Glyma.10G098100, Glyma.01G223100, Glyma.15G233700, Glyma.18G136000, Glyma.12G216000, Glyma.06G307100, Glyma.20G195100, Glyma.05G053500, Glyma.11G132300,
Glyma.06G061700, Glyma.11G129500, Glyma.09G285700, Glyma.14G084900, Glyma.12G108700, Glyma.11G064200, Glyma.17G176300, Glyma.12G012500, Glyma.11G045200, Glyma.17G102600, Glyma.11G154200

Regulon: Glyma.01G183700 targets
